Organism: Williamsia limnetica. Proteins placed by automatic annotation (unreviewed entries).

Sub-pathway: CoA from (R)-pantothenate
Step 1 of 5: pantothenate kinase (EC 2.7.1.33). Genes: coaX (DFR67_102108, A0A318RUE2), coaA (DFR67_11221, A0A318RX21)
  (R)-pantothenate + ATP = (R)-4'-phosphopantothenate + ADP + H(+) [RHEA:16373]
Step 3 of 5: phosphopantothenoylcysteine decarboxylase (EC 4.1.1.36); phosphopantothenate--cysteine ligase (CTP) (EC 6.3.2.5). Genes: coaBC (DFR67_101424, A0A318RTL0)
  N-[(R)-4-phosphopantothenoyl]-L-cysteine + H(+) = (R)-4'-phosphopantetheine + CO2 [RHEA:16793]
  (R)-4'-phosphopantothenate + L-cysteine + CTP = N-[(R)-4-phosphopantothenoyl]-L-cysteine + CMP + diphosphate + H(+) [RHEA:19397]
Step 4 of 5: pantetheine-phosphate adenylyltransferase (EC 2.7.7.3). Genes: coaD (DFR67_114108, A0A318RF26)
  (R)-4'-phosphopantetheine + ATP + H(+) = 3'-dephospho-CoA + diphosphate [RHEA:19801]
Step 5 of 5: dephospho-CoA kinase (EC 2.7.1.24). Genes: coaE (DFR67_109244, A0A318RK30)
  3'-dephospho-CoA + ATP = ADP + CoA + H(+) [RHEA:18245]

Pathway: coenzyme A biosynthesis (cofactor biosynthesis) in Williamsia limnetica.
